XMP biosynthesis via de novo pathway in Pseudonocardia oroxyli

Class: Purine metabolism. Proteins placed by automatic annotation (unreviewed entries).

Sub-pathway: XMP from IMP
Step 1 of 1: IMP dehydrogenase (EC 1.1.1.205). Genes: guaB (SAMN05216377_102415, A0A1G7GPE8)
  IMP + NAD(+) + H2O = XMP + NADH + H(+) [RHEA:11708]
